Tetrahydrofolate interconversion in Chlorobaculum parvum NCIB 8327

Class: One-carbon metabolism. Proteins placed by automatic annotation (unreviewed entries).

Member: methylenetetrahydrofolate reductase (NADH) (EC 1.5.1.54); methylenetetrahydrofolate reductase [NAD(P)H] (EC 1.5.1.20). Genes: Cpar_0790 (B3QMQ3)
  (6S)-5-methyl-5,6,7,8-tetrahydrofolate + NAD(+) = (6R)-5,10-methylene-5,6,7,8-tetrahydrofolate + NADH + H(+) [RHEA:19821]
